EMBL GEMs Clostridium amylolyticum DSM 21864: Transport, Outer Membrane
Organism: Clostridium amylolyticum DSM 21864
11 reactions and 2 genes.
The model file names no subsystems; reactions are grouped by the subsystem or pathway that their identifiers have in BiGG, VMH, KEGG or MetaCyc, so a group may be only a fragment of its pathway.

reaction | equation | compartment | EC | gene rule | PMID
2OBUTtex: 2-oxobutanoate transport via diffusion (extracellular to periplasm) | 2-Oxobutanoate [extracellular space] ⇌ 2-Oxobutanoate [periplasm] | several | - | WP_073004400.1 | -
3MBtex: 3-methylbutanoic acid transport via diffusion (extracellular to periplasm) | 3-Methylbutanoic acid [extracellular space] ⇌ 3-Methylbutanoic acid [periplasm] | several | - | WP_073004400.1 | -
4HBALDtex: 4-hydroxybenzaldehyde transport via diffusion (extracellular to periplasm) | 4-Hydroxybenzaldehyde [extracellular space] ⇌ 4-Hydroxybenzaldehyde [periplasm] | several | - | WP_073004400.1 | -
ASO4tex: Arsenate transporter (extracellular to periplasm) | Arsenate [extracellular space] ⇌ Arsenate [periplasm] | several | - | WP_073004400.1 | -
BZALtex: Benzaldehyde transport via diffusion (Extra-organism to periplasm) | Benzaldehyde [periplasm] ⇌ Benzaldehyde [extracellular space] | several | - | WP_073004400.1 | -
CRO4tex: Cromate transport via diffusion (extracellular to periplasm) | Chromate [extracellular space] ⇌ Chromate [periplasm] | several | - | WP_073004400.1 | -
GUAtex: Guanine transport via diffusion (extracellular to periplasm) | Guanine [extracellular space] ⇌ Guanine [periplasm] | several | - | WP_073004400.1 | -
HPAtex: 4-hydroxyphenylacetate transport via diffusion (extracellular to periplasm) | 4-Hydroxyphenylacetate [extracellular space] ⇌ 4-Hydroxyphenylacetate [periplasm] | several | - | WP_073006499.1 | -
MALTtexi: MaltoseMaltotriose transport via diffusion (extracellular to periplasm) irreversible | Maltose [extracellular space] → Maltose [periplasm] | several | - | - | -
N2tex: Nitrogen exchange, diffusion (extra-organism to periplasm) | Nitrogen [extracellular space] ⇌ Nitrogen [periplasm] | several | - | WP_073004400.1 | -
TOLtex: Toluene  outer membrane porin transport | Toluene [extracellular space] ⇌ Toluene [periplasm] | several | - | WP_073004400.1 | -